A KEGG organism pathway
Organism: Mycosarcoma maydis (Eukaryotes > Fungi > Basidiomycetes > Ustilaginomycetes)
Projected from a reference pathway through KEGG orthologs, so not all of it need apply to this organism.

## Reaction sequence 1
(1) Pyruvate + Thiamin diphosphate => 2-(alpha-Hydroxyethyl)thiamine diphosphate. Pyruvate + Thiamin diphosphate <=> 2-(alpha-Hydroxyethyl)thiamine diphosphate + CO2 (R00014, EC 1.2.4.1). Catalysed by pyruvate dehydrogenase E1 component subunit alpha: UMAG_03854; pyruvate dehydrogenase E1 component subunit beta: UMAG_06105.
(2) 2-(alpha-Hydroxyethyl)thiamine diphosphate + Enzyme N6-(lipoyl)lysine <=> [Dihydrolipoyllysine-residue acetyltransferase] S-acetyldihydrolipoyllysine + Thiamin diphosphate (R03270, EC 1.2.4.1). Catalysed by pyruvate dehydrogenase E1 component subunit alpha: UMAG_03854; pyruvate dehydrogenase E1 component subunit beta: UMAG_06105.
(3) [Dihydrolipoyllysine-residue acetyltransferase] S-acetyldihydrolipoyllysine <=> Acetyl-CoA + Enzyme N6-(dihydrolipoyl)lysine. Acetyl-CoA + Enzyme N6-(dihydrolipoyl)lysine <=> CoA + [Dihydrolipoyllysine-residue acetyltransferase] S-acetyldihydrolipoyllysine (R02569, EC 2.3.1.12). Catalysed by pyruvate dehydrogenase E2 component (dihydrolipoyllysine-residue acetyltransferase): UMAG_00594.
- Alternative to steps 1-3: Pyruvate => Acetyl-CoA. Pyruvate + CoA + NAD+ <=> Acetyl-CoA + CO2 + NADH + H+ (R00209, EC 1.2.1.104). Catalysed by pyruvate dehydrogenase E1 component subunit alpha: UMAG_03854; pyruvate dehydrogenase E1 component subunit beta: UMAG_06105; dihydrolipoyl dehydrogenase: UMAG_02461; pyruvate dehydrogenase E2 component (dihydrolipoyllysine-residue acetyltransferase): UMAG_00594.
(4) Enzyme N6-(dihydrolipoyl)lysine <=> Enzyme N6-(lipoyl)lysine. Enzyme N6-(dihydrolipoyl)lysine + NAD+ <=> Enzyme N6-(lipoyl)lysine + NADH + H+ (R07618, EC 1.8.1.4). Catalysed by dihydrolipoyl dehydrogenase: UMAG_02461.

## Further reactions
- (S)-Malate <=> Pyruvate + CO2. (S)-Malate + NADP+ <=> Pyruvate + CO2 + NADPH + H+ (R00216, EC 1.1.1.40). Catalysed by malate dehydrogenase (oxaloacetate-decarboxylating)(NADP+): UMAG_11919.
- Acetyl phosphate <=> Acetate. ATP + Acetate <=> ADP + Acetyl phosphate (R00315, EC 2.7.2.1). Catalysed by acetate kinase: UMAG_03413.
- Oxaloacetate <=> (S)-Malate. (S)-Malate + NAD+ <=> Oxaloacetate + NADH + H+ (R00342, EC 1.1.1.37). Catalysed by malate dehydrogenase: UMAG_00403, UMAG_11161.
- Phosphoenolpyruvate => Pyruvate. ATP + Pyruvate <=> ADP + Phosphoenolpyruvate (R00200, EC 2.7.1.40). Catalysed by pyruvate kinase: UMAG_00157.
- Acetate <=> Acetyl adenylate. ATP + Acetate <=> Diphosphate + Acetyl adenylate (R00316, EC 6.2.1.1). Catalysed by acetyl-CoA synthetase: UMAG_03069.
- Acetyl adenylate <=> Acetyl-CoA. Acetyl adenylate + CoA <=> AMP + Acetyl-CoA (R00236, EC 6.2.1.1). Catalysed by acetyl-CoA synthetase: UMAG_03069.
- Acetyl-CoA => Acetoacetyl-CoA. 2 Acetyl-CoA <=> CoA + Acetoacetyl-CoA (R00238, EC 2.3.1.9). Catalysed by acetyl-CoA C-acetyltransferase: UMAG_03571.
- Acetyl-CoA => (R)-2-Hydroxybutane-1,2,4-tricarboxylate. Acetyl-CoA + H2O + 2-Oxoglutarate <=> (R)-2-Hydroxybutane-1,2,4-tricarboxylate + CoA (R00271, EC 2.3.3.14). Catalysed by homocitrate synthase: UMAG_04115.
- Acetyl-CoA => (S)-Malate. (S)-Malate + CoA <=> Acetyl-CoA + H2O + Glyoxylate (R00472, EC 2.3.3.9). Catalysed by malate synthase: UMAG_15004.
- Pyruvate => Oxaloacetate. ATP + Pyruvate + HCO3- <=> ADP + Orthophosphate + Oxaloacetate (R00344, EC 6.4.1.1). Catalysed by pyruvate carboxylase: UMAG_01054.
- Acetyl-CoA => Malonyl-CoA. ATP + Acetyl-CoA + HCO3- <=> ADP + Orthophosphate + Malonyl-CoA (R00742, EC 6.4.1.2). Catalysed by acetyl-CoA carboxylase / biotin carboxylase 1: UMAG_04629.
- Acetyl-CoA => alpha-Isopropylmalate. alpha-Isopropylmalate + CoA <=> Acetyl-CoA + 3-Methyl-2-oxobutanoic acid + H2O (R01213, EC 2.3.3.13). Catalysed by 2-isopropylmalate synthase: UMAG_04156.
- (R)-Lactate => Pyruvate. (R)-Lactate + 2 Ferricytochrome c <=> Pyruvate + 2 Ferrocytochrome c + 2 H+ (R00197, EC 1.1.2.4). Catalysed by D-lactate dehydrogenase (cytochrome): UMAG_11275.
- Pyruvate => (R)-Lactate. Pyruvate + (R)-2-Hydroxyglutarate <=> (R)-Lactate + 2-Oxoglutarate (R11593, EC 1.1.99.40). Catalysed by (R)-2-hydroxyglutarate---pyruvate transhydrogenase: UMAG_01314.
- Oxaloacetate <=> Phosphoenolpyruvate. ATP + Oxaloacetate <=> ADP + Phosphoenolpyruvate + CO2 (R00341, EC 4.1.1.49). Catalysed by phosphoenolpyruvate carboxykinase (ATP): UMAG_05130.
- Phosphoenolpyruvate => Pyruvate. Nucleoside triphosphate + Pyruvate <=> NDP + Phosphoenolpyruvate (R02320, EC 2.7.1.40). Catalysed by pyruvate kinase: UMAG_00157.
- (S)-Malate <=> Fumarate. (S)-Malate <=> Fumarate + H2O (R01082, EC 4.2.1.2). Catalysed by fumarate hydratase, class II: UMAG_10787.
- (S)-Lactate => Pyruvate. (S)-Lactate + 2 Ferricytochrome c <=> Pyruvate + 2 Ferrocytochrome c + 2 H+ (R00196, EC 1.1.2.3). Catalysed by L-lactate dehydrogenase (cytochrome): UMAG_10682, UMAG_00123.
- (S)-Lactate => Acetate. (S)-Lactate + Oxygen <=> Acetate + CO2 + H2O (R00319, EC 1.13.12.4). Catalysed by lactate 2-monooxygenase: UMAG_12269.
- Ethanol <=> Acetaldehyde. Ethanol + NADP+ <=> Acetaldehyde + NADPH + H+ (R00746, EC 1.1.1.2). Catalysed by alcohol dehydrogenase (NADP+): UMAG_01861.
- Acetaldehyde <=> Acetate. Acetaldehyde + NAD+ + H2O <=> Acetate + NADH + H+ (R00710, EC 1.2.1.3). Catalysed by aldehyde dehydrogenase (NAD+): UMAG_10596, UMAG_11241, UMAG_02508, UMAG_03523; aldehyde dehydrogenase family 7 member A1: UMAG_03665.
- Ethanol <=> Acetaldehyde. Ethanol + NAD+ <=> Acetaldehyde + NADH + H+ (R00754, EC 1.1.1.1). Catalysed by S-(hydroxymethyl)glutathione dehydrogenase / alcohol dehydrogenase: UMAG_10973; alcohol dehydrogenase, propanol-preferring: UMAG_10605, UMAG_01984.
- (R)-S-Lactoylglutathione => (R)-Lactate. (R)-S-Lactoylglutathione + H2O <=> Glutathione + (R)-Lactate (R01736, EC 3.1.2.6). Catalysed by hydroxyacylglutathione hydrolase: UMAG_00589.
- (R)-Lactaldehyde <=> Methylglyoxal. (R)-Lactaldehyde + NAD+ <=> Methylglyoxal + NADH + H+ (R02527, EC 1.1.1.79). Catalysed by glyoxylate/hydroxypyruvate reductase: UMAG_04061, UMAG_05037.
- (R)-S-Lactoylglutathione <=> Methylglyoxal. (R)-S-Lactoylglutathione <=> Glutathione + Methylglyoxal (R02530, EC 4.4.1.5). Catalysed by lactoylglutathione lyase: UMAG_10783.

## Compounds on the reference map, across all species
Pyruvate; Acetyl-CoA; Acetate; Oxaloacetate; Succinate; Formate; Thiamin diphosphate; Phosphoenolpyruvate; Malonyl-CoA; Acetaldehyde; Fumarate; (S)-Malate; (S)-Lactate; Acetyl phosphate; (R)-Lactate; Acetoacetyl-CoA; (S)-Lactaldehyde; Ethanol; Methylglyoxal; (R)-Lactaldehyde; (R)-2-Hydroxybutane-1,2,4-tricarboxylate; (R)-2-Ethylmalate; alpha-Isopropylmalate; Acetylenedicarboxylate; (R)-S-Lactoylglutathione; 2-Hydroxyethylenedicarboxylate; 2-(alpha-Hydroxyethyl)thiamine diphosphate; Acetyl adenylate; 2-Propylmalate; Enzyme N6-(lipoyl)lysine; Enzyme N6-(dihydrolipoyl)lysine; [Dihydrolipoyllysine-residue acetyltransferase] S-acetyldihydrolipoyllysine

The pathway described above: Pyruvate metabolism - Mycosarcoma maydis
KEGG pathway uma00620
Class: Metabolism > Carbohydrate metabolism

## Modules complete in this genome
- Pyruvate oxidation, pyruvate => acetyl-CoA (M00307)

## Related pathways
- Glycolysis / Gluconeogenesis; Citrate cycle (TCA cycle); Fatty acid biosynthesis; Alanine, aspartate and glutamate metabolism; Glycine, serine and threonine metabolism; Valine, leucine and isoleucine biosynthesis; Lysine biosynthesis; Glyoxylate and dicarboxylate metabolism; Propanoate metabolism; Butanoate metabolism; Nicotinate and nicotinamide metabolism
